# Phytohormone action > brassinosteroid > perception and signal transduction > transcription factor (BES/BZR)

Organism: Spirodela polyrhiza
Source: MapMan bin assignment (PLAZA 5.0)

Genes assigned to this bin (5):
- Spipo2G0100600
- Spipo27G0017700
- Spipo8G0052300
- Spipo3G0103500
- Spipo18G0018800

Identifier: 11.3.2.4
Parent bin: Phytohormone action > brassinosteroid > perception and signal transduction
